Organism: Citrus clementina
Source: MapMan bin assignment (PLAZA 5.0)

Genes assigned to this bin (1):
- LOC18042624 (endo-1,4-beta-xylanase A)

MapMan bin: Cell wall organisation > hemicellulose > xylan > modification and degradation > endo-beta-1,4-xylanase
Identifier: 21.2.2.2.4
Parent bin: Cell wall organisation > hemicellulose > xylan > modification and degradation
